Fatty acid biosynthesis in Psychroflexus aurantiacus

Class: Lipid metabolism. Proteins placed by automatic annotation (unreviewed entries).

Member: beta-ketoacyl-[acyl-carrier-protein] synthase III (EC 2.3.1.180). Genes: fabH (G3567_01695, A0A6B3QYR5), fabH (G3567_06810, A0A6B3R1E8), fabH (G3567_08645, A0A6B3R2C8)
  malonyl-[ACP] + acetyl-CoA + H(+) = 3-oxobutanoyl-[ACP] + CO2 + CoA [RHEA:12080]
Member: 3-oxoacyl-[acyl-carrier-protein] reductase (EC 1.1.1.100). Genes: fabG (G3567_08900, A0A6B3R0Z3)
  a (3R)-hydroxyacyl-[ACP] + NADP(+) = a 3-oxoacyl-[ACP] + NADPH + H(+) [RHEA:17397]
Member: beta-ketoacyl-[acyl-carrier-protein] synthase I (EC 2.3.1.41); beta-ketoacyl-[acyl-carrier-protein] synthase II (EC 2.3.1.179). Genes: fabF (G3567_10095, A0A6B3R2J1)
  a fatty acyl-[ACP] + malonyl-[ACP] + H(+) = a 3-oxoacyl-[ACP] + holo-[ACP] + CO2 [RHEA:22836]
  (9Z)-hexadecenoyl-[ACP] + malonyl-[ACP] + H(+) = 3-oxo-(11Z)-octadecenoyl-[ACP] + holo-[ACP] + CO2 [RHEA:55040]
Other members. Genes: accB (G3567_01700, A0A6B3QXR9), acpP (G3567_10100, A0A6B3R1L9)
